Organism: Nicotiana tabacum
Source: PlantRegMap

Genes with the motif in their promoter (669):
TRNAG-GCC, LOC107804151, LOC107815092, LOC107824067, LOC107792275, LOC107815772, LOC107824225, LOC107803934, LOC107802451, LOC107808092, LOC107832050, LOC107775002, LOC107766640, LOC107824549, LOC107792198, LOC107822543, LOC107797324, LOC107822312, LOC107788919, LOC107786488, LOC107760226, LOC107817013, LOC107793682, LOC107787622, LOC107763154,
LOC107796318, LOC107795938, LOC107817911, LOC107826386, LOC107805842, LOC107760239, LOC107768689, LOC107823065, LOC107775452, LOC107799986, LOC107819995, LOC107821458, LOC107790047, LOC107761140, LOC107816109, LOC107829413, LOC107812404, LOC107794535, LOC107785547, LOC107773818, LOC107760796, LOC107804858, LOC107827361, LOC107765565, LOC107781680,
LOC107786346, LOC107767021, LOC107816709, LOC107792791, LOC107784048, LOC107765133, LOC107791590, LOC107766683, LOC107812144, LOC107810629, LOC107771519, LOC107784501, LOC107776557, LOC107805392, LOC107767348, LOC107773019, LOC107820446, LOC107826848, LOC107828503, LOC107784256, LOC107804861, orf101a, LOC107815170, LOC107767232, LOC107781163,
LOC107798945, LOC107781816, LOC107810131, LOC107765423, LOC107777171, LOC107777899, LOC107770284, LOC107798237, LOC107797780, LOC107805992, LOC107804412, orf112c, LOC107774316, LOC107794781, LOC107822382, LOC107820049, LOC107824626, LOC107773090, LOC107766193, LOC107761892, LOC107768947, LOC107775536, LOC107812802, LOC107824794, LOC107806741,
LOC107827723, LOC107767759, LOC107790943, LOC107777597, LOC107771277, LOC107782004, LOC107815828, LOC107768461, LOC107806485, LOC107770389, LOC107769838, LOC107815218, LOC107793930, LOC107790275, LOC107830011, LOC107788511, LOC107831242, LOC107772486, LOC107827092, LOC107819298, LOC107819077, LOC107775702, LOC107771965, LOC107820188, LOC107822394,
LOC107780543, LOC107826291, LOC107775371, LOC107765303, LOC107786018, LOC107827302, LOC107767943, LOC107806782, LOC107759631, LOC107774495, LOC107769785, LOC107827914, LOC107792889, LOC107770154, LOC107783135, LOC107809285, TRNAA-CGC, LOC107764749, LOC107811984, LOC107816149, LOC107770566, LOC107797981, LOC107773142, LOC107803046, LOC107831198,
LOC107821866, LOC107791458, LOC107817473, LOC107764937, LOC107804351, LOC107817868, LOC107807670, LOC107765046, LOC107818964, LOC107760575, LOC107779730, TRNAI-AAU, LOC107785187, LOC107771494, LOC107804529, LOC107817728, LOC107804543, LOC107831970, LOC107807550, LOC107792657, LOC107761671, LOC107770702, LOC107832104, LOC107827017, LOC107804028,
LOC107808578, LOC107762471, LOC107818799, LOC107777499, LOC107759787, LOC107805654, LOC107802512, LOC107832706, LOC107777825, LOC107814235, LOC107792433, LOC107805333, LOC107776093, LOC107776623, LOC107824987, LOC107827933, LOC107793126, LOC107828428, LOC107766238, LOC107803453, LOC107819540, LOC107789435, LOC107827307, LOC107819192, LOC107759234,
LOC107763161, LOC107789001, LOC107822230, LOC107769655, LOC107788525, LOC107808954, LOC107764262, LOC107787261, LOC107776936, LOC107758957, LOC107783051, LOC107831596, LOC107788751, LOC107789675, LOC107796849, LOC107811714, LOC107794795, LOC107824418, LOC107775166, LOC107813534, LOC107791713, LOC107761649, LOC107782461, LOC107832540, LOC107791522,
LOC107823501, LOC107828367, LOC107805526, LOC107778927, LOC107760641, LOC107780627, LOC107759797, LOC107819389, LOC107815937, LOC107798527, LOC107816643, LOC107762024, LOC107759290, LOC107807869, LOC107811922, LOC107761736, LOC107770756, LOC107774768, LOC107825841, LOC107785392, LOC107774214, LOC107768719, LOC107823639, LOC107764557, LOC107826988,
LOC107786980, LOC107777664, LOC107759171, LOC107831252, LOC107774095, LOC107776344, LOC107774273, LOC107783166, LOC107820404, LOC107814029, LOC107816543, LOC107828583, LOC107820881, LOC107795514, LOC107824856, LOC107784115, LOC107787383, LOC107798938, LOC107773091, LOC107775174, LOC107762332, LOC107804927, LOC107775393, LOC107810462, LOC107824664,
LOC107802970, LOC107782915, LOC107830506, LOC107813011, LOC107780184, LOC107784864, LOC107791927, LOC107778957, LOC107802376, LOC107774894, LOC107826930, LOC107778427, LOC107790499, LOC107812883, LOC107814608, LOC107763127, LOC107815210, LOC107782562, LOC107782672, LOC107796074, LOC107805221, LOC107761179, LOC107797390, LOC107785789, LOC107831706,
LOC107801209, LOC107762892, LOC107765643, LOC107805697, LOC107810947, LOC107815355, LOC107789037, LOC107831615, LOC107784146, LOC107812663, LOC107812382, LOC107818386, LOC107760386, LOC107811377, LOC107820906, LOC107799050, LOC107800799, LOC107784412, LOC107804689, LOC107788493, LOC107799125, LOC107826126, LOC107817052, LOC107787138, LOC107793088,
LOC107791147, LOC107787981, LOC107770336, LOC107787482, LOC107778808, LOC107806004, LOC107764719, LOC107780388, LOC107770754, LOC107829941, LOC107771878, LOC107802461, LOC107823567, LOC107762591, LOC107803312, LOC107764035, LOC107786232, LOC107808746, LOC107807000, LOC107831938, LOC107821366, LOC107812291, LOC107830894, LOC107778112, LOC107793607,
LOC107814375, LOC107762466, LOC107794811, LOC107779063, LOC107786344, LOC107821305, LOC107829996, LOC107775970, LOC107766404, LOC107803714, LOC107774584, LOC107822691, LOC107763622, LOC107796307, LOC107771390, LOC107802458, LOC107763218, LOC107777222, LOC107798045, LOC107788389, LOC107773805, LOC107829105, LOC107805300, LOC107790077, LOC107800498,
LOC107815241, LOC107797560, LOC107777559, nad9, LOC107770405, LOC107796520, LOC107763076, LOC107765470, LOC107829328, LOC107774959, LOC107789544, LOC107782185, LOC107819372, LOC107770090, LOC107767523, LOC107803981, LOC107792877, LOC107766575, LOC107800219, LOC107821179, LOC107760907, LOC107765008, LOC107816112, LOC107782652, LOC107771236,
LOC107811344, LOC107772714, LOC107766893, LOC107788570, LOC107773697, LOC107786007, LOC107825322, LOC107793820, LOC107759078, LOC107788224, LOC107766839, LOC107781265, LOC107813917, LOC107768767, LOC107831084, LOC107823982, LOC107819773, LOC107828166, LOC107823775, LOC107795169, LOC107769075, LOC107786859, LOC107769558, ycf3, LOC107810023,
LOC107824459, LOC107782883, LOC107778503, LOC107761227, LOC107775736, LOC107807940, LOC107797074, LOC107790181, LOC107781629, LOC107759485, LOC107785063, LOC107801585, LOC107785359, LOC107770004, LOC107801317, LOC107763461, LOC107812695, LOC107788243, LOC107825522, LOC107784649, LOC107782097, LOC107773436, LOC107770408, LOC107775585, LOC107832174,
LOC107812257, LOC107782283, LOC107774575, LOC107798961, LOC107828737, LOC107775879, LOC107781429, LOC107770035, LOC107787498, TRNAD-GUC, LOC107831795, LOC107793996, LOC107760050, LOC107779271, LOC107805686, LOC107813129, LOC107774759, LOC107774467, LOC107822587, LOC107815916, LOC107766451, LOC107787593, LOC107811054, LOC107813118, LOC107802412,
LOC107759086, LOC107793708, LOC107804571, LOC107810978, LOC107819154, LOC107776488, LOC107832329, LOC107832327, LOC107822304, LOC107805552, LOC107826919, LOC107766150, LOC107771232, LOC107781440, LOC107796160, LOC107826898, LOC107815719, LOC107768541, LOC107803489, LOC107764393, LOC107769858, LOC107770819, LOC107785810, LOC107830767, LOC107794035,
LOC107790863, LOC107820160, LOC107828104, LOC107762463, LOC107812876, LOC107779660, LOC107764151, LOC107766573, LOC107789589, LOC107813536, LOC107802254, LOC107785082, LOC107763942, LOC107784693, LOC107766462, LOC107760252, LOC107784640, LOC107799375, LOC107773862, LOC107809992, LOC107793312, LOC107784090, LOC107777304, LOC107767798, LOC107812683,
LOC107797826, LOC107763363, LOC107831817, LOC107811845, LOC107826531, LOC107827485, LOC107806690, LOC107760337, LOC107809151, LOC107828659, LOC107762409, LOC107821768, LOC107810619, LOC107819777, LOC107772913, LOC107797702, LOC107771481, LOC107814142, LOC107786384, LOC107812118, LOC107824072, LOC107803574, LOC107773905, LOC107786393, LOC107813476,
LOC107812685, LOC107812358, LOC107786111, LOC107759393, LOC107814190, LOC107796855, LOC107805383, LOC107790908, LOC107819689, LOC107768450, LOC107832125, LOC107798358, LOC107786724, LOC107786561, LOC107785669, LOC107799069, LOC107814693, LOC107792884, LOC107762950, LOC107807754, LOC107810441, LOC107789147, LOC107828671, LOC107759843, LOC107813468,
LOC107783446, LOC107800313, LOC107819600, LOC107779879, LOC107801831, LOC107811843, LOC107800285, LOC107798718, LOC107783072, LOC107813330, LOC107764228, LOC107781692, LOC107778324, LOC107792521, LOC107816933, LOC107791717, LOC107829418, LOC107790065, LOC107789967, LOC107823366, LOC107765545, LOC107805138, LOC107780327, LOC107766249, LOC107827528,
LOC107796129, LOC107769932, LOC107778323, LOC107782078, LOC107821498, LOC107804601, LOC107827265, LOC107799249, LOC107816886, LOC107767125, LOC107791740, LOC107827172, LOC107814945, LOC107779550, LOC107799918, LOC107801484, LOC107786040, LOC107809696, LOC107812708, LOC107789473, LOC107781407, LOC107807861, LOC107817055, orf121c, LOC107821404,
LOC107798282, LOC107796497, LOC107795876, LOC107827524, LOC107781630, LOC107794709, LOC107763483, LOC107830649, LOC107816190, LOC107813452, LOC107818545, LOC107826807, LOC107779278, TRNAE-CUC, LOC107799279, LOC107775149, LOC107770423, LOC107793608, LOC107829022, LOC107825364, LOC107832682, LOC107793844, LOC107774858, LOC107775615, LOC107797771,
LOC107775078, LOC107826025, LOC107788392, LOC107829739, LOC107760781, LOC107798330, LOC107772921, LOC107776513, LOC107823586, LOC107762305, LOC107780689, LOC107794045, LOC107811757, LOC107780257, LOC107762498, LOC107783386, LOC107829687, LOC107795060, LOC107812565

Regulon: LOC107785172 targets
